# HOXA10
Organism: Homo sapiens
Evidence: text mining, prediction, high-throughput screens or automatic expansion of pathway diagrams; not curated as such by hand
Identifier: P31260
Protein name: Homeobox protein Hox-A10

Text-mined or predicted regulation:
1. IGF1R (Insulin-like growth factor 1 receptor) acts on HOXA10 [NetworKIN; PMID 17570479]
2. CDX4 (Homeobox protein CDX-4) induces transcription of HOXA10 [ExTRI; PMID 21471217]
3. HOXA9 (Homeobox protein Hox-A9) induces transcription of HOXA10 [ExTRI; PMID 15681849]
4. TP53 (Cellular tumor antigen p53) induces transcription of HOXA10 [ExTRI; PMID 15044858]
5. Transcription factors without a cited paper, each regulates transcription of HOXA10: CTBP2, SUZ12, TCF12 [ENCODE-proximal]; CTCF, EGR1, SOX2, STAT1, TFAP2C [PAZAR, DoRothEA confidence D]